Transport in Kocuria salsicia G1
Subsystem of EMBL GEMs Kocuria salsicia G1, a genome-scale metabolic model of Kocuria salsicia G1. It holds 87 reactions and 68 genes.
The model file names no subsystems; reactions are grouped by the subsystem or pathway that their identifiers have in BiGG, VMH, KEGG or MetaCyc, so a group may be only a fragment of its pathway.

- H+ [extracellular space] + 2-Phosphoglycolate [extracellular space] ⇌ 2-Phosphoglycolate [cytosol] + H+ [cytosol]. 2 Phosphoglycolate transport inout via proton symport, no gene assigned.
- L Arabinitol [extracellular space] ⇌ L Arabinitol [cytosol]. L arabinitol transport via passive diffusion, no gene assigned.
- Acetyl-cystine-bimane [cytosol] ⇌ Acetyl-cystine-bimane [extracellular space]. ACYSBMNt, no gene assigned.
- L-Arabinose [extracellular space] + H+ [extracellular space] ⇌ L-Arabinose [cytosol] + H+ [cytosol]. L-arabinose transport via proton symport, encoded by WP_055082093.1 or WP_055082716.1.
- L-Asparagine [extracellular space] + H+ [extracellular space] ⇌ L-Asparagine [cytosol] + H+ [cytosol]. L asparagine reversible transport via proton symport, encoded by WP_055084305.1.
- L-Aspartate [extracellular space] + H+ [extracellular space] ⇌ L-Aspartate [cytosol] + H+ [cytosol]. L aspartate reversible transport via proton symport, encoded by WP_055084555.1.
- Beta-Alanine [extracellular space] + H+ [extracellular space] → Beta-Alanine [cytosol] + H+ [cytosol]. Beta Alanine transport in via proton symport, encoded by WP_055084223.1.
- Bimane [cytosol] ⇌ Bimane [extracellular space]. BMNt, no gene assigned.
- ATP [cytosol] + H2O [cytosol] + Butanesulfonate [extracellular space] → ADP [cytosol] + H+ [cytosol] + Phosphate [cytosol] + Butanesulfonate [cytosol]. Butanesulfonate transport via ABC system, no gene assigned.
- ATP [cytosol] + Cadmium [cytosol] + H2O [cytosol] → ADP [cytosol] + H+ [cytosol] + Phosphate [cytosol] + Cadmium [extracellular space]. Cadmium transport out via ABC system (EC 3.6.3.46), encoded by WP_055084180.1.
- Cadmium [cytosol] + H+ [extracellular space] + Potassium [extracellular space] → H+ [cytosol] + Potassium [cytosol] + Cadmium [extracellular space]. Cadminum transport out via antiport, encoded by WP_055086422.1.
- ATP [cytosol] + H2O [cytosol] + Choline [extracellular space] → ADP [cytosol] + Choline [cytosol] + H+ [cytosol] + Phosphate [cytosol]. Choline transport via ABC system, encoded by WP_055083275.1 and WP_055083277.1 and WP_055083279.1 and WP_055086446.1.
- Citrate [extracellular space] + H+ [extracellular space] + Magnesium [extracellular space] → Citrate [cytosol] + H+ [cytosol] + Magnesium [cytosol]. Citrate transport in via Mg complex, encoded by WP_055086493.1.
- Citrate [extracellular space] + H+ [extracellular space] + Mn2+ [extracellular space] → Citrate [cytosol] + H+ [cytosol] + Mn2+ [cytosol]. Citrate transport in via Mn complex, encoded by WP_055086493.1.
- Citrate [extracellular space] + H+ [extracellular space] + Nickel [extracellular space] → Citrate [cytosol] + H+ [cytosol] + Nickel [cytosol]. Citrate transport in via Ni complex, encoded by WP_055086493.1.
- H+ [cytosol] + 2 Chloride [extracellular space] ⇌ 2 Chloride [cytosol] + H+ [extracellular space]. Chloride transport via proton antiport (2:1) (periplasm), no gene assigned.
- ATP [cytosol] + H2O [cytosol] + L-Carnitine [extracellular space] → ADP [cytosol] + L-Carnitine [cytosol] + H+ [cytosol] + Phosphate [cytosol]. L-carnitine transport via ABC system, encoded by WP_055083275.1 and WP_055083277.1 and WP_055083279.1 and WP_055086446.1.
- Cytidine [extracellular space] + H+ [extracellular space] → Cytidine [cytosol] + H+ [cytosol]. Cytidine transport in via proton symport, encoded by WP_055084139.1.
- D-Alanine [extracellular space] + H+ [extracellular space] ⇌ D-Alanine [cytosol] + H+ [cytosol]. D-alanine transport via proton symport, encoded by WP_055083546.1 or WP_055083547.1 or WP_055084289.1.
- H+ [extracellular space] + D-Serine [extracellular space] ⇌ H+ [cytosol] + D-Serine [cytosol]. D-serine transport via proton symport, encoded by WP_055083546.1 or WP_055083547.1.
- ATP [cytosol] + H2O [cytosol] + Fe2+ [extracellular space] → ADP [cytosol] + Fe2+ [cytosol] + H+ [cytosol] + Phosphate [cytosol]. Iron (II) transport via ABC system, encoded by WP_055083894.1 or (WP_055083268.1 and WP_083482359.1).
- ATP [cytosol] + H2O [cytosol] + Fe3+ [extracellular space] → ADP [cytosol] + Fe3+ [cytosol] + H+ [cytosol] + Phosphate [cytosol]. Iron (III) transport via ABC system (EC 3.6.3.30), encoded by WP_055083268.1 and WP_083482359.1.
- H+ [extracellular space] + Folate [extracellular space] ⇌ H+ [cytosol] + Folate [cytosol]. Folate transport via proton simport, no gene assigned.
- Phosphoenolpyruvate [cytosol] + D-Fructose [extracellular space] → D-Fructose 1-phosphate [cytosol] + Pyruvate [cytosol]. D-fructose transport via PEP:Pyr PTS, encoded by WP_055085037.1 and WP_055085038.1.
- D-Fructose [periplasm] + H+ [periplasm] → D-Fructose [cytosol] + H+ [cytosol]. D-fructose transport in via proton symport (periplasm), encoded by WP_055082878.1.
- Fumarate [extracellular space] + H+ [extracellular space] ⇌ Fumarate [cytosol] + H+ [cytosol]. Fumarate reversible transport via symport, encoded by WP_055082787.1 or WP_055086315.1.
- 2 Phosphate [cytosol] + D-Glucose 6-phosphate [extracellular space] → D-Glucose 6-phosphate [cytosol] + 2 Phosphate [extracellular space]. Glucose-6-phosphate transport via phosphate antiport, encoded by WP_055083817.1.
- D-Galactose [extracellular space] + H+ [extracellular space] → D-Galactose [cytosol] + H+ [cytosol]. D galactose transport in via proton symport, encoded by WP_055082716.1.
- ATP [cytosol] + H2O [cytosol] + D-Glucose [extracellular space] → ADP [cytosol] + D-Glucose [cytosol] + H+ [cytosol] + Phosphate [cytosol]. D-glucose transport via ABC system (EC 3.6.3.17), encoded by WP_055082769.1 and WP_055082771.1 and WP_055082773.1.
- H+ [extracellular space] + D Gluconate [extracellular space] → H+ [cytosol] + D Gluconate [cytosol]. D gluconate transport via proton symport, encoded by WP_055082573.1.
- D-Gluconate [extracellular space] + H+ [extracellular space] ⇌ D-Gluconate [cytosol] + H+ [cytosol]. D-gluconate transport via proton symport, reversible, encoded by WP_055082573.1.
- D-Glucuronate [extracellular space] + H+ [extracellular space] ⇌ D-Glucuronate [cytosol] + H+ [cytosol]. D-glucuronate transport via proton symport, reversible, no gene assigned.
- ATP [cytosol] + H2O [cytosol] + L-Glutamine [extracellular space] → ADP [cytosol] + L-Glutamine [cytosol] + H+ [cytosol] + Phosphate [cytosol]. L-glutamine transport via ABC system (EC 3.6.3.21), encoded by WP_055085683.1 and WP_083482524.1 and WP_083482562.1.
- ATP [cytosol] + H2O [cytosol] + L-Glutamate [extracellular space] → ADP [cytosol] + L-Glutamate [cytosol] + H+ [cytosol] + Phosphate [cytosol]. L-glutamate transport via ABC system (EC 3.6.3.21), encoded by WP_055086169.1 and WP_083482562.1.
- L-Glutamate [extracellular space] + H+ [extracellular space] ⇌ L-Glutamate [cytosol] + H+ [cytosol]. L glutamate transport via proton symport  reversible, encoded by WP_055084555.1.
- Glycerol 3-phosphate [extracellular space] + H+ [extracellular space] → Glycerol 3-phosphate [cytosol] + H+ [cytosol]. Glycerol 3 phosphate transport in via proton symport, encoded by WP_055082801.1.
- ATP [cytosol] + H2O [cytosol] + Glycine betaine [extracellular space] → ADP [cytosol] + Glycine betaine [cytosol] + H+ [cytosol] + Phosphate [cytosol]. Glycine betaine transport via ABC system, encoded by WP_055083275.1 and WP_055083277.1 and WP_055083279.1 and WP_055086446.1.
- Glycine betaine [extracellular space] + H+ [extracellular space] ⇌ Glycine betaine [cytosol] + H+ [cytosol]. Glycine betaine transport via proton symport, reversible, encoded by WP_055084607.1 or WP_055084749.1 or WP_083482496.1.
- Phosphate [cytosol] + Glycerol 3-phosphate [extracellular space] → Glycerol 3-phosphate [cytosol] + Phosphate [extracellular space]. Glycerol-3-phosphate : phosphate antiporter, encoded by WP_055082801.1.
- Glycerol [extracellular space] → Glycerol [cytosol]. Glycerol transport via uniport (facilitated diffusion), encoded by WP_055084631.1.
- H+ [periplasm] + Hexadecanoate (n-C16:0) [periplasm] → H+ [cytosol] + Hexadecanoate (n-C16:0) [cytosol]. Hexadecanoate transport via proton symport, encoded by WP_055084605.1.
- ATP [cytosol] + H2O [cytosol] + Hexanesulfonate [extracellular space] → ADP [cytosol] + H+ [cytosol] + Phosphate [cytosol] + Hexanesulfonate [cytosol]. Hexanesulfonate transport via ABC system, no gene assigned.
- Hg2+ [extracellular space] ⇌ Hg2+ [cytosol]. Mercury transport, encoded by WP_055085623.1.
- H+ [extracellular space] + L-Histidine [extracellular space] ⇌ H+ [cytosol] + L-Histidine [cytosol]. L histidine reversible transport via proton symport, encoded by WP_055085930.1.
- H+ [extracellular space] + 4-Hydroxyphenylacetate [extracellular space] ⇌ H+ [cytosol] + 4-Hydroxyphenylacetate [cytosol]. Ydroxyphenylacetate transport in via proton symporter, no gene assigned.
- H+ [extracellular space] + Magnesium [extracellular space] + Isocitrate [extracellular space] → H+ [cytosol] + Isocitrate [cytosol] + Magnesium [cytosol]. Isocitrate transport in via Mg complex, encoded by WP_055086493.1.
- H+ [extracellular space] + Myo-Inositol [extracellular space] ⇌ H+ [cytosol] + Myo-Inositol [cytosol]. Inositol transport in via proton symport, encoded by WP_055084826.1.
- ATP [cytosol] + H2O [cytosol] + Potassium [extracellular space] → ADP [cytosol] + H+ [cytosol] + Potassium [cytosol] + Phosphate [cytosol]. Potassium ABC transporter (EC 3.6.3.12), encoded by WP_055085159.1 and WP_055085161.1 and WP_055085163.1.
- H+ [extracellular space] + D-Malate [extracellular space] → H+ [cytosol] + D-Malate [cytosol]. D malate transport in via proton symport, no gene assigned.
- H+ [extracellular space] + L-Malate [extracellular space] ⇌ H+ [cytosol] + L-Malate [cytosol]. L malate reversible transport via proton symport, encoded by WP_055082787.1 or WP_055086315.1.
- L-Malate [extracellular space] + Sodium [extracellular space] → L-Malate [periplasm] + Sodium [periplasm]. Na+/malate symporter, encoded by WP_055085904.1.
- ATP [cytosol] + H2O [cytosol] + Maltose [extracellular space] → ADP [cytosol] + H+ [cytosol] + Maltose [cytosol] + Phosphate [cytosol]. Maltose transport via ABC system (EC 3.6.3.19), encoded by WP_055082769.1 and WP_055082771.1 and WP_055082773.1.
- ATP [cytosol] + H2O [cytosol] + Maltoheptaose [extracellular space] → ADP [cytosol] + H+ [cytosol] + Maltoheptaose [cytosol] + Phosphate [cytosol]. MALTHPabc, encoded by WP_055082769.1 and WP_055082771.1 and WP_055082773.1.
- ATP [cytosol] + H2O [cytosol] + Maltotriose [extracellular space] → ADP [cytosol] + H+ [cytosol] + Maltotriose [cytosol] + Phosphate [cytosol]. Maltotriose transport via ABC system (EC 3.6.3), no gene assigned.
- ATP [cytosol] + H2O [cytosol] + L-Methionine [extracellular space] → ADP [cytosol] + H+ [cytosol] + L-Methionine [cytosol] + Phosphate [cytosol]. L-methionine transport via ABC system, encoded by WP_055083971.1 and WP_055083973.1 and WP_055084014.1.
- Magnesium [extracellular space] → Magnesium [cytosol]. Magnesium transport in/out via permease (no H+), encoded by WP_055086414.1 or WP_055086554.1.
- H+ [extracellular space] + Mn2+ [extracellular space] → H+ [cytosol] + Mn2+ [cytosol]. Manganese transport in via proton symport, encoded by WP_055081963.1 or WP_062628004.1.
- ATP [cytosol] + H2O [cytosol] + Methanesulfonate [extracellular space] → ADP [cytosol] + H+ [cytosol] + Methanesulfonate [cytosol] + Phosphate [cytosol]. Methanesulfonate transport via ABC system, no gene assigned.
- Sodium [cytosol] + 2 H+ [extracellular space] → 2 H+ [cytosol] + Sodium [extracellular space]. Sodium proton antiporter (H:NA is 2), encoded by WP_055084337.1.
- ATP [cytosol] + H2O [cytosol] + Nickel [extracellular space] → ADP [cytosol] + H+ [cytosol] + Nickel [cytosol] + Phosphate [cytosol]. Nickel transport via ABC system (EC 3.6.3.24), encoded by WP_055084031.1.
- Nitrite [cytosol] + Nitrate [extracellular space] → Nitrate [cytosol] + Nitrite [extracellular space]. Nitrate transport in via nitrite antiport, encoded by WP_055083596.1.
- H+ [periplasm] + Undecaprenyl diphosphate galactose-rhamnose-mannose-abequose-acetyl [cytosol] → H+ [cytosol] + Undecaprenyl diphosphate galactose-rhamnose-mannose-abequose-acetyl [periplasm]. O-antigen unit (O5) translocase, no gene assigned.
- Undecaprenyl diphosphate galactose-rhamnose-mannose-abequose-acetyl [periplasm] → Undecaprenyl diphosphate galactose-rhamnose-mannose-abequose-acetyl [extracellular space]. O-antigen unit (O5) translocase, no gene assigned.
- ATP [cytosol] + H2O [cytosol] + Phosphate [extracellular space] → ADP [cytosol] + H+ [cytosol] + 2 Phosphate [cytosol]. Phosphate transport via ABC system (EC 3.6.3.27), encoded by WP_055082901.1.
- ATP [cytosol] + H2O [cytosol] + L-Proline [extracellular space] → ADP [cytosol] + H+ [cytosol] + Phosphate [cytosol] + L-Proline [cytosol]. L-proline transport via ABC system, encoded by WP_055083275.1 and WP_055083277.1 and WP_055083279.1 and WP_055086446.1.
- ATP [cytosol] + H2O [cytosol] + D-Ribose [extracellular space] → ADP [cytosol] + H+ [cytosol] + Phosphate [cytosol] + D-Ribose [cytosol]. D-ribose transport via ABC system (EC 3.6.3.17), encoded by WP_055082769.1 and WP_055082771.1 and WP_055082773.1.
- H+ [extracellular space] + Riboflavin [extracellular space] → H+ [cytosol] + Riboflavin [cytosol]. Riboflavin transport in via proton symport, no gene assigned.
- H+ [extracellular space] + L-Serine [extracellular space] ⇌ H+ [cytosol] + L-Serine [cytosol]. L serine reversible transport via proton symport, encoded by WP_055082458.1 or WP_055083546.1.
- H+ [extracellular space] + Shikimate [extracellular space] ⇌ H+ [cytosol] + Shikimate [cytosol]. SKMt2, encoded by WP_055084254.1.
- H+ [extracellular space] + Sulfate [extracellular space] → H+ [cytosol] + Sulfate [cytosol]. Sulfate transport in via proton symport, encoded by WP_055085098.1.
- ATP [cytosol] + H2O [cytosol] + Spermidine [extracellular space] → ADP [cytosol] + H+ [cytosol] + Phosphate [cytosol] + Spermidine [cytosol]. Spermidine transport via ABC system (EC 3.6.3.31), no gene assigned.
- Succinate [cytosol] + L-tartrate [extracellular space] ⇌ L-tartrate [cytosol] + Succinate [extracellular space]. Tartrate/succinate antiporter, no gene assigned.
- ATP [cytosol] + H2O [cytosol] + Taurine [extracellular space] → ADP [cytosol] + H+ [cytosol] + Phosphate [cytosol] + Taurine [cytosol]. Taurine transport via ABC system (EC 3.6.3.36), no gene assigned.
- H+ [extracellular space] + Thymidine [extracellular space] → H+ [cytosol] + Thymidine [cytosol]. Thymidine transport in via proton symport, encoded by WP_055084139.1.
- H+ [extracellular space] + L-Threonine [extracellular space] ⇌ H+ [cytosol] + L-Threonine [cytosol]. L threonine reversible transport via proton symport, encoded by WP_055085046.1.
- ATP [cytosol] + H2O [cytosol] + Trehalose [extracellular space] → ADP [cytosol] + H+ [cytosol] + Phosphate [cytosol] + Trehalose [cytosol]. Trehalose  transport via ABC system, encoded by WP_055082769.1 and WP_055082771.1 and WP_055082773.1.
- H+ [extracellular space] + Uracil [extracellular space] → H+ [cytosol] + Uracil [cytosol]. Uracil transport in via proton symport, encoded by WP_055084814.1 or WP_083482337.1.
- H+ [extracellular space] + Urate [extracellular space] ⇌ H+ [cytosol] + Urate [cytosol]. Urate permease, encoded by WP_055083559.1.
- H+ [extracellular space] + Xanthine [extracellular space] → H+ [cytosol] + Xanthine [cytosol]. Xanthine transport in via proton symport, encoded by WP_055082994.1 or WP_055083559.1.
- Calcium [cytosol] + H+ [extracellular space] ⇌ H+ [cytosol] + Calcium [extracellular space]. Calcium transport inout via proton antiporter, encoded by WP_055086055.1.
- Calcium [extracellular space] + Citrate [extracellular space] + H+ [extracellular space] → Calcium [cytosol] + Citrate [cytosol] + H+ [cytosol]. Citrate transport in via Ca complex, encoded by WP_055086493.1.
- Citrate [extracellular space] + Co2+ [extracellular space] + H+ [extracellular space] → Citrate [cytosol] + Co2+ [cytosol] + H+ [cytosol]. Citrate transport in via Co complex, encoded by WP_055086493.1.
- Co2+ [cytosol] ⇌ Co2+ [extracellular space]. Cobalt (Co+2) transport via diffusion (extracellular to cytoplasm), encoded by WP_055086414.1.
- Citrate [extracellular space] + H+ [extracellular space] + Zinc [extracellular space] → Citrate [cytosol] + H+ [cytosol] + Zinc [cytosol]. Citrate transport in via Zn complex, encoded by WP_055086493.1.
- Zinc [cytosol] + H+ [extracellular space] + Potassium [extracellular space] → H+ [cytosol] + Potassium [cytosol] + Zinc [extracellular space]. Zinc transport out via antiport, encoded by WP_055086422.1.
- ATP [cytosol] + H2O [cytosol] + Cu2+ [extracellular space] → ADP [cytosol] + Cu2+ [cytosol] + H+ [cytosol] + Phosphate [cytosol]. Copper transport via ABC system (EC 3.6.3.4), encoded by WP_055085621.1.
- ATP [cytosol] + Cu2+ [cytosol] + H2O [cytosol] → ADP [cytosol] + H+ [cytosol] + Phosphate [cytosol] + Cu2+ [extracellular space]. Copper export via ATPase (EC 3.6.3.4), encoded by WP_055085621.1 or WP_083482518.1.

Genes: WP_055082093.1, WP_055082716.1, WP_055084305.1, WP_055084555.1, WP_055084223.1, WP_055086055.1, WP_055084180.1, WP_055086422.1, WP_055083275.1, WP_055083277.1, WP_055083279.1, WP_055086446.1, WP_055086493.1, WP_055086414.1, WP_055085621.1, WP_083482518.1, WP_055084139.1, WP_055083546.1, WP_055083547.1, WP_055084289.1, WP_055083894.1, WP_055083268.1, WP_083482359.1, WP_055085037.1, WP_055085038.1, WP_055082878.1, WP_055082787.1, WP_055086315.1, WP_055083817.1, WP_055082769.1, WP_055082771.1, WP_055082773.1, WP_055082573.1, WP_055085683.1, WP_083482524.1, WP_083482562.1, WP_055086169.1, WP_055082801.1, WP_055084607.1, WP_055084749.1, WP_083482496.1, WP_055084631.1, WP_055084605.1, WP_055085623.1, WP_055085930.1, WP_055084826.1, WP_055085159.1, WP_055085161.1, WP_055085163.1, WP_055085904.1, WP_055083971.1, WP_055083973.1, WP_055084014.1, WP_055086554.1, WP_055081963.1, WP_062628004.1, WP_055084337.1, WP_055084031.1, WP_055083596.1, WP_055082901.1, WP_055082458.1, WP_055084254.1, WP_055085098.1, WP_055085046.1, WP_055084814.1, WP_083482337.1, WP_055083559.1, WP_055082994.1